IgSF CAM signaling - Ictalurus punctatus (channel catfish) (part 1 of 2)
KEGG pathway ipu04517
Organism: Ictalurus punctatus (channel catfish) (Eukaryotes > Animals > Fishes > Siluriformes)
Derived from the reference map by orthology, which does not show that the pathway is active here.

## Interactions and regulation (reference wiring, genes placed by orthology)
* Key: -> activation, -| inhibition, => induced expression, =| repressed expression, --- binding, -+- dissociation, ..> indirect effect, -/- lost interaction, ... state change.
* nrcama --- nrcama
* nrcama -> the complex of nrp2a/nrp2b + plxna3; ank2a/ank3b; ezra; kcnq2b/kcnq3
* ank2a/ank3b --- sptbn4a group (sptbn4a, sptbn5, sptbn1, sptan1, sptbn2, 108260989 [SPTBN1_4_5], 108264651 [SPTBN1_4_5])
* ezra --- actb2/actb1
* f11r.1 --- f11r.1
* f11r.1 -> afdna; rapgef6 group (rapgef6, rapgef2a, rapgef2b, 108263426 [RAPGEF2]); the complex of pard3aa + pard6a group (pard6a, pard6ga, pard6gb, pard6b) + prkci; tjp1a group (tjp1a, tjp1b, tjp2a, 108265610 [TJP2])
* rapgef6 group -> rap1ab/rap1aa/rap1b
* afdna -> rap1ab/rap1aa/rap1b
* nfasca/nfascb --- nrcama
* cntn1a/cntn1b/cntn2 --- nrcama
* gldn --- nrcama
* ntn1b/ntn1a/ntn2 --- dcc
* dcc -> ptk2aa/ptk2ab; nck1b; pak1; plcg1/plcg2
* ptk2aa/ptk2ab -> fynb group (fynb, fyna, src, 108255075 [SRC])
* fynb group -> rhocb group (rhocb, rhoaa, rhoab, rhoca, rhoac, 108254710 [RHOA])
* plcg1/plcg2 -> D-myo-Inositol 1,4,5-trisphosphate
* pak1 -> cdc42/cdc42l2/108272678 [CDC42]; rac1b/rac1a
* nck1b -> cdc42/cdc42l2/108272678 [CDC42]; rac1b/rac1a
* ntn1b/ntn1a/ntn2 --- the complex of unc5db group (unc5db, unc5b, unc5cb, unc5a, unc5da) + dcc
* the complex of unc5db group + dcc -> ptpn11b/ptpn11a
* src/108255075 [SRC] -> the complex of unc5db group + dcc (phosphorylation)
* ptk2aa/ptk2ab -> the complex of unc5db group + dcc (phosphorylation)
* itga5/itgb3b/itgb3a --- f11r.1
* zmp:0000001082/itgb2 --- f11r.1
* jam2a group (jam2a, jam2b, jam3a, jam3b) --- jam2a/jam2b
* jam2a/jam2b -> the complex of pard3aa + pard6a group + prkci; tjp1a group
* itga4/itgb1/itgb1a --- jam2a/jam2b
* jam2a group --- jam3a/jam3b
* jam3a/jam3b -> the complex of pard3aa + pard6a group + prkci; tjp1a group
* vsig8b/cxadr/vsig8a --- jam3a/jam3b
* itgb2/108273638 [ITGAM]/108273645 [ITGAM] --- jam3a/jam3b
* l1camb/l1cama --- l1camb/l1cama
* l1camb/l1cama -> kdr; 108265400 [FGFR1]; the complex of nrp1a/108280422 [NRP1] + plxna3; ank2a/ank3b; ezra; map2
* map2 --- tuba8l2 group (tuba8l2, tuba5, tuba8l3, tuba1c, tubb4bl, tubb4ba, mc1r, tubb2b, tubb5, tubb2, tubb4bb, tubb6, tubb1, 108255063 [TUBA], 108255233 [TUBA], 108256914 [TUBA], 108268328 [TUBA], 108273468 [TUBA], 108275942 [TUBA], 108275946 [TUBA], 108278211 [TUBA], 124628126 [TUBA], 128628657 [TUBA], 128628737 [TUBA], 108255360 [TUBB], 108255957 [TUBB], zgc:65894, 108258863 [TUBB], 108261046 [TUBB], 108262309 [TUBB], 108268620 [TUBB], 108269625 [TUBB], 108277165 [TUBB], 108278890 [TUBB])
* cntn1a/cntn1b/cntn2 --- l1camb/l1cama
* gldn --- nfasca/nfascb
* nfasca/nfascb -> ank2a/ank3b; ezra; scn8ab/scn8aa
* slit1a/slit2 --- robo1 group (robo1, robo2, 108277159 [ROBO1], 108277158 [ROBO2])
* robo1 group -> srgap2 group (srgap2, srgap1a, srgap3, arhgap4b, srgap1b); abl1
* robo1 group -| akt3b group (akt3b, akt3a, akt2, akt1)
* abl1 -| ctnnb1/108256545 [CTNNB1] (phosphorylation)
* ctnnb1/108256545 [CTNNB1] --- cdh2/108267314 [CDH2]
* srgap2 group -| cdc42/cdc42l2/108272678 [CDC42]; rhocb group
* akt3b group -| gsk3bb/gsk3ba (phosphorylation)
* gsk3bb/gsk3ba -| ctnnb1/108256545 [CTNNB1] (phosphorylation)
* robo3/zgc:77784 -> robo1 group
* itgb2 --- jam3a/jam3b
* itga5/itgb3b/itgb3a --- jam3a/jam3b
* igsf5a --- igsf5a
* igsf5a -> magi1b/magi1a
* jam3a/jam3b --- vsig8b/cxadr/vsig8a
* vsig8b/cxadr/vsig8a -> tjp1a/tjp1b; 108260783 [MPDZ]; magi1b/magi1a; rapgef6
* magi1b/magi1a -> rap1ab/rap1aa/rap1b
* rapgef6 -> rap1ab/rap1aa/rap1b
* vsig8b/cxadr/vsig8a --- vsig8b/cxadr/vsig8a
* nrcama --- nfasca/nfascb
* the complex of cntnap1 + cntn1a/cntn1b --- nfasca/nfascb
* slit2 --- robo2/108277158 [ROBO2]
* robo2/108277158 [ROBO2] -| nck1b
* robo2/108277158 [ROBO2] -> srgap2 group
* srgap2 group -| the complex of myh11a group (myh11a, myh9b, 108272528 [MYH9s], 108272530 [MYH9s]) + myl9b group (myl9b, myl9a, myl6, 108267401 [MYL12], 108267514 [MYL12], zgc:153867)
* nck1b -> the complex of wasla group (wasla, waslb, 108261106 [WASL], si:dkey-197j19.6) + pak4 group (pak4, pak1, pak2a, pak2b, pak5, 108269614 [PAK6], 108260344 [PAK3])
* the complex of wasla group + pak4 group -> actb2/actb1
* nphs1 -> nck1b
* esama/esamb --- esama/esamb
* esama/esamb -> magi1b/magi1a
* cntn1a/cntn1b --- cntn1a/cntn1b
* cntn1a/cntn1b -> epb41l2 group (epb41l2, epb41l3a, 108254997 [EPB41L1_2_3], si:dkey-178k16.1); fynb/fyna
* epb41l2 group --- sptan1/sptbn2
* nfasca/nfascb --- cntn1a/cntn1b
* l1camb/l1cama --- cntn1a/cntn1b
* nrcama --- cntn1a/cntn1b
* ptprz1a/ptprz1b --- cntn1a/cntn1b
* cntn2 --- cntn2
* cntn2 -> epb41l2 group; kcna1a group (kcna1a, kcna1b, kcna2b, kcna4, 108271528 [KCNA2], 108268509 [KCNA6], 108280029 [KCNA6]); lyn/108267808 [LYN]
* cntnap1 -> cntn1a/cntn1b
* slit2 --- the complex of robo1/108277159 [ROBO1] + robo4
* the complex of robo1/108277159 [ROBO1] + robo4 -> unc5db group; cdc42/cdc42l2/108272678 [CDC42]; pxnb; git1
* unc5db group -| kdr
* git1 -| arf6b/arf6a
* arf6b/arf6a -> rac1b/rac1a
* pxnb -| arf6b/arf6a
* cdc42/cdc42l2/108272678 [CDC42] -> baiap2b/baiap2a/zgc:158689
* baiap2b/baiap2a/zgc:158689 -> actb2/actb1 (indirect effect)
* slit3 --- the complex of robo1/108277159 [ROBO1] + robo4
* ptprdb group (ptprdb, ptprfa, ptprfb, ptprsa, 108260822 [PTPRD], 108280702 [PTPRS]) --- ptprdb group
* ptprdb group -> ppfia4 group (ppfia4, ppfia1, ppfia3, ppfia2); the complex of caskin2a group (caskin2a, caskin1, 108255837 [CASKIN], si:dkeyp-9d4.3) + caska/caskb; trioa/triob
* ppfia4 group -> erc1a/erc1b; rims1b/108263499 [RIMS1]; git1; grip2b/grip2a/grip1
* trioa/triob -> rhocb group; rac1b/rac1a
* lrfn5b/lrfn5a --- ptprdb group
* lrrc4bb/lrrc4ba --- ptprdb group
* lrrc4cb/lrrc4ca --- ptprfa/ptprfb
* ncam2b/ncam1b/ncam1a --- cntn2
* l1camb/l1cama --- cntn2
* nrcama --- cntn2
* appa/appb --- cntn2
* ptprz1a/ptprz1b --- cntn2
* nphs1 --- nphs1; kirrel1a group (kirrel1a, kirrel3a, kirrel2, kirrel1b, kirrel3b)
* kirrel1a group -> cd2ap; tjp1a/tjp1b; nck1b/nck2a/nck2b; the complex of pard3aa + pard6a group + prkci; caska/caskb
* nck1b/nck2a/nck2b -> wasla group (indirect effect)
* wasla group -> arpc5b group (arpc5b, arpc5la, arpc5a, arpc4l, arpc4, arpc3, arpc1a, arpc1b, actr3, actr3b, actr2a, actr2b, arpc2, zgc:86896, zgc:101810) (indirect effect)
* arpc5b group -> actb2/actb1
* tjp1a/tjp1b -> magi1b group (magi1b, magi1a, magi2b, magi2a) (indirect effect)
* magi1b group -> actb2/actb1
* cd2ap -> nphs2 (indirect effect)
* nphs2 -> trpc6b/trpc6a; actb2/actb1
* nphs1 -> cd2ap; tjp1a/tjp1b; nck1b/nck2a/nck2b; the complex of pard3aa + pard6a group + prkci
* kirrel1a group --- nphs1; kirrel1a group
* ntrk3a/ntrk3b --- ptprsa/108280702 [PTPRS]
* ptprsa/108280702 [PTPRS] -> ctnnb1/108256545 [CTNNB1] (dephosphorylation)
* slitrk5 group (slitrk5, slitrk6, slitrk2, 108258480 [SLITRK1]) --- ptprsa/108280702 [PTPRS]
* il1rapl1b/il1rapl1a --- ptprdb/108260822 [PTPRD]
* ptprdb/108260822 [PTPRD] -> mtss2b group (mtss2b, mtss1la, mtss1, 108263690 [MTSS1], 108275179 [MTSS1])
* 108277591 [IL1RAP] --- ptprdb/108260822 [PTPRD]
* nlgn4xa group (nlgn4xa, nlgn3b, nlgn4xb, nlgn2a, nlgn3a, nlgn1, nlgn2b) --- ptprdb/108260822 [PTPRD]
* mpz --- mpz
* mpz -> pmp22a/pmp22b; mbpa/mbpb
* rhoaa group (rhocb, rhoaa, rhoab, rhoca, rhoac, rac1b, rac1a, 108254710 [RHOA]) -> ptk2aa/ptk2ab; bcar1; pxnb; mylk5 group (mylk5, mylk4b, mylk3, mylka, mylk4a, mylkb, mylk2, 108264077 [MYLK]) (indirect effect)
* rhoaa group -> msna/ezra/108258936 [RDX]; actn1/108280413 [ACTN1_4]
* actn1/108280413 [ACTN1_4] --- actb2/actb1
* msna/ezra/108258936 [RDX] --- actb2/actb1
* prkcab group (prkcab, prkcaa, prkcba, prkcbb, prkcg) -> mapk14b group (mapk14b, mapk13, mapk14a, mapk11, mapk12b, mapk12a, zgc:171775); mapk8a group (mapk8a, mapk8b, mapk10, mapk9); mapk1/mapk3 (indirect effect)
* slitrk3a group (slitrk3a, slitrk3b, slitrk2, 108258480 [SLITRK1]) --- ptprdb/108260822 [PTPRD]
* nectin3a group (nectin3a, nectin3b, nectin1b, nectin1a, nectin4a, nectin4b) --- nectin1b/nectin1a
* nectin1b/nectin1a -> afdna
* afdna -> lmo7b/lmo7a; ssx2ipa/si:ch211-286b5.4/108270589 [SSX2IP]; actn1/108280413 [ACTN1_4]; 108263511 [SORBS1]; vcla/108273866 [VCL]; cdc42/cdc42l2/108272678 [CDC42]
* ssx2ipa/si:ch211-286b5.4/108270589 [SSX2IP] -> actb2/actb1
* lmo7b/lmo7a -> actb2/actb1
* actn1/108280413 [ACTN1_4] -> actb2/actb1
* cdc42/cdc42l2/108272678 [CDC42] -> iqgap1 (indirect effect)
* rap1ab/rap1aa/rap1b -> iqgap1 (indirect effect)
* 108263511 [SORBS1] -> actb2/actb1
* vcla/108273866 [VCL] -> actb2/actb1
* si:ch1073-15f19.2 --- nectin1b/nectin1a
* nectin3b group (nectin3a, nectin3b, 108261109 [NECTIN2], 108262464 [NECTIN2], si:ch73-22o12.1, 128635221 [NECTIN2]) --- 108261109 [NECTIN2] group (108261109 [NECTIN2], 108262464 [NECTIN2], si:ch73-22o12.1, 128635221 [NECTIN2])
* 108261109 [NECTIN2] group -> afdna
* 108280583 [CD244] --- 108261782 [CD48]
* 108261782 [CD48] -> si:ch73-264p11.1; ptpn6/ptpn11b/ptpn11a; inpp5d; csk/108264744 [CSK]
* si:ch73-264p11.1 -> fynb/fyna
* fynb/fyna -> plcg1/plcg2 (phosphorylation)
* plcg1/plcg2 -> Calcium cation (indirect effect)
* plcg1/plcg2 -> mapk1/mapk3 (indirect effect)
* fynb/fyna/lck -> prkcq; inpp5d (phosphorylation)
* inpp5d -> dok1a group (dok1a, dok1b, dok2, 108277338 [DOK2]) (indirect effect)
* dok1a group -> rasa1a (indirect effect)
* cd226 --- 108261109 [NECTIN2] group
* nectin1b group (nectin3a, nectin3b, nectin1b, nectin1a, nectin4a, nectin4b, 108261109 [NECTIN2], 108262464 [NECTIN2], si:ch73-22o12.1, 128635221 [NECTIN2]) --- nectin3a/nectin3b
* nectin3a/nectin3b -> afdna
* nectin1a group (nectin1b, nectin1a, nectin4a, nectin4b) --- nectin4a/nectin4b
* nectin4a/nectin4b -> afdna
* cadm4 group (cadm4, cadm1b, cadm1a, cadm2a, cadm2b, cadm3, nectin1b, nectin1a) --- cadm3
* cadm3 -> caska/caskb; mpp3b group (mpp3b, mpp3a, pals2a, pals2b); epb41l2 group
* mpp3b group -> actb2/actb1 (indirect effect)
* caska/caskb -> actb2/actb1 (indirect effect)
* epb41l2 group -> actb2/actb1 (indirect effect)
* cadm1b group (cadm1b, cadm1a, cadm2a, cadm2b, nectin3a, nectin3b, cadm3) --- cadm1b/cadm1a
* cadm1b/cadm1a -> caska/caskb; mpp3b group; epb41l2 group
* slamf7/108274088 [CD2] --- 108261782 [CD48]
* 108261782 [CD48] --- 108280583 [CD244]
* 108280583 [CD244] -> si:ch73-264p11.1; ptpn6/ptpn11b/ptpn11a; inpp5d; csk/108264744 [CSK]
* 108260594 [CD84] group (108260594 [CD84], 108260595 [CD84], 108261138 [CD84], 108261661 [CD84], 108267286 [CD84]) --- 108260594 [CD84] group
* 108260594 [CD84] group -> si:ch73-264p11.1; ptpn6/ptpn11b/ptpn11a; inpp5d; csk/108264744 [CSK]
* 108277189 [CRTAM] --- cadm1b/cadm1a
* 108261109 [NECTIN2] group --- cd226
* cd226 -> the complex of zmp:0000001082/itgb2 + fynb/fyna; grb2a/grb2b
* grb2a/grb2b -> lcp2a
* grb2a/grb2b -> pik3r1 group (pik3r1, pik3r3b, pik3ca, pik3cd, pik3cb, zgc:158659) (indirect effect)
* pik3r1 group -> akt3b group (indirect effect)
* akt3b group -| foxo1b/foxo1a (phosphorylation)
* lcp2a -> vav3a/vav2/108258736 [VAV] (indirect effect)
* vav3a/vav2/108258736 [VAV] -> plcg1/plcg2 (indirect effect)
* grb2a/grb2b -> inpp5d
* inpp5d -| map2k1/map2k2b/map2k2a; pik3r1 group; traf6 (indirect effect)
* 108277757 [CD80] --- si:dkey-1h24.6
* si:dkey-1h24.6 -> pik3r1 group; grb2a/grb2b
* pik3r1 group -> pdpk1a/pdpk1b (indirect effect)
* pdpk1a/pdpk1b -> akt3b group (indirect effect)
* nectin1b/nectin1a --- si:ch1073-15f19.2
* si:ch1073-15f19.2 -> grb2a/grb2b

## Genes
* mylk5 (108256285): myosin light chain kinase, smooth muscle [K00907; EC 2.7.11.18]
* mylk4b (108257896): myosin light chain kinase family member 4 isoform X1 [K00907; EC 2.7.11.18]
* mylk3 (108259589): myosin light chain kinase 3 isoform X1 [K00907; EC 2.7.11.18]
* 108264077: myosin light chain kinase, smooth muscle [K00907; EC 2.7.11.18]
* mylka (108266375): myosin light chain kinase, smooth muscle isoform X1 [K00907; EC 2.7.11.18]
* mylk4a (108268043): myosin light chain kinase 2, skeletal/cardiac muscle isoform X1 [K00907; EC 2.7.11.18]
* mylkb (108273224): myosin light chain kinase, smooth muscle [K00907; EC 2.7.11.18]
* mylk2 (108276275): myosin light chain kinase 2, skeletal/cardiac muscle [K00907; EC 2.7.11.18]
* pik3ca (108271155): phosphatidylinositol 4,5-bisphosphate 3-kinase catalytic subunit alpha isoform [K00922; EC 2.7.1.153]
* zgc:158659 (108275608): phosphatidylinositol 4,5-bisphosphate 3-kinase catalytic subunit alpha isoform isoform X1 [K00922; EC 2.7.1.153]
* pik3cd (108276156): phosphatidylinositol 4,5-bisphosphate 3-kinase catalytic subunit delta isoform [K00922; EC 2.7.1.153]
* pik3cb (108280664): phosphatidylinositol 4,5-bisphosphate 3-kinase catalytic subunit beta isoform [K00922; EC 2.7.1.153]
* plcg1 (108275796): 1-phosphatidylinositol 4,5-bisphosphate phosphodiesterase gamma-1 isoform X1 [K01116; EC 3.1.4.11]
* 108256545: catenin beta-1 [K02105]
* ctnnb1 (108268846): catenin beta-1 isoform X1 [K02105]
* pik3r1 (108260231): phosphatidylinositol 3-kinase regulatory subunit alpha isoform X1 [K02649]
* pik3r3b (108272037): phosphoinositide-3-kinase, regulatory subunit 3b (gamma) isoform X1 [K02649]
* prkcab (108259727): protein kinase C alpha type isoform X1 [K02677; EC 2.7.11.13]
* prkcaa (108273127): protein kinase C, alpha, a isoform X2 [K02677; EC 2.7.11.13]
* gsk3bb (108258646): glycogen synthase kinase 3 beta, genome duplicate b isoform X1 [K03083; EC 2.7.11.26]
* gsk3ba (108266408): glycogen synthase kinase-3 beta isoform X1 [K03083; EC 2.7.11.26]
* inpp5d (108272096): phosphatidylinositol 3,4,5-trisphosphate 5-phosphatase 1 isoform X1 [K03084; EC 3.1.3.86]
* traf6 (108259200): TNF receptor-associated factor 6 [K03175; EC 2.3.2.27]
* fga (108258912): fibrinogen alpha chain [K03903]
* fgb (108258914): fibrinogen beta chain [K03904]
* fgg (108260819): fibrinogen gamma chain [K03905]
* pard3aa (108271951): partitioning defective protein 3 [K04237]
* rasa1a (108255829): Ras GTPase-activating protein 1 [K04352]
* rap1ab (108255244): ras-related protein rap1ab [K04353]
* rap1aa (108265690): RAP1A, member of RAS oncogene family a [K04353]
* 108265400: fibroblast growth factor receptor 1-A isoform X2 [K04362; EC 2.7.10.1]
* grb2a (100528114): growth factor receptor-bound protein 2a [K04364]
* grb2b (108256494): growth factor receptor-bound protein 2b [K04364]
* map2k1 (124627985): dual specificity mitogen-activated protein kinase kinase 1 [K04368; EC 2.7.12.2]
* map2k2b (100528123): dual specificity mitogen-activated protein kinase kinase 2b [K04369; EC 2.7.12.2]
* map2k2a (108271291): dual specificity mitogen-activated protein kinase kinase 2a [K04369; EC 2.7.12.2]
* mapk1 (108255782): mitogen-activated protein kinase 1 [K04371; EC 2.7.11.24]
* mapk3 (108256206): mitogen-activated protein kinase 3 [K04371; EC 2.7.11.24]
* rac1b (108257150): ras-related C3 botulinum toxin substrate 1b isoform X1 [K04392]
* rac1a (108273830): ras-related C3 botulinum toxin substrate 1 [K04392]
* cdc42 (100528978): cell division control protein 42 homolog [K04393]
* 108272678: cell division control protein 42 homolog [K04393]
* cdc42l2 (108276251): cell division cycle 42 like 2 [K04393]
* pak1 (108264802): serine/threonine-protein kinase PAK 1 [K04409; EC 2.7.11.1]
* pak2a (108267562): serine/threonine-protein kinase PAK 2a isoform X1 [K04410; EC 2.7.11.1]
* pak2b (108271286): serine/threonine-protein kinase PAK 2b isoform X1 [K04410; EC 2.7.11.1]
* mapk8a (108263675): mitogen-activated protein kinase 8 isoform X1 [K04440; EC 2.7.11.24]
* mapk8b (108274025): mitogen-activated protein kinase 8 isoform X2 [K04440; EC 2.7.11.24]
* mapk10 (108278438): mitogen-activated protein kinase 10 isoform X6 [K04440; EC 2.7.11.24]
* mapk9 (108278622): mitogen-activated protein kinase 9 isoform X1 [K04440; EC 2.7.11.24]
* mapk14b (108254806): mitogen-activated protein kinase 14B isoform X1 [K04441; EC 2.7.11.24]
* mapk13 (108265696): mitogen-activated protein kinase 13 [K04441; EC 2.7.11.24]
* mapk14a (108265726): mitogen-activated protein kinase 14A isoform X1 [K04441; EC 2.7.11.24]
* zgc:171775 (108276094): STKc_p38 domain-containing protein [K04441; EC 2.7.11.24]
* mapk11 (108279456): mitogen-activated protein kinase 11 [K04441; EC 2.7.11.24]
* mapk12b (108279513): mitogen-activated protein kinase 12b [K04441; EC 2.7.11.24]
* mapk12a (124627952): mitogen-activated protein kinase 12 [K04441; EC 2.7.11.24]
* akt3b (108259077): RAC-gamma serine/threonine-protein kinase isoform X2 [K04456; EC 2.7.11.1]
* akt3a (108263416): RAC-gamma serine/threonine-protein kinase isoform X2 [K04456; EC 2.7.11.1]
* akt2 (108264340): RAC-beta serine/threonine-protein kinase [K04456; EC 2.7.11.1]
* akt1 (108269621): RAC-alpha serine/threonine-protein kinase isoform X1 [K04456; EC 2.7.11.1]
* rhocb (100528424): rho-related GTP-binding protein RhoA-D [K04513]
* 108254710: transforming protein RhoA [K04513]
* rhoaa (108265463): rho-related GTP-binding protein RhoA-A [K04513]
* rhoab (108265880): rho-related GTP-binding protein RhoA-B [K04513]
* rhoca (108271788): ras homolog family member Ca [K04513]
* rhoac (108275781): rho-related GTP-binding protein RhoA-C isoform X1 [K04513]
* appa (108258852): amyloid beta (A4) precursor protein a isoform X1 [K04520]
* appb (108266463): amyloid beta (A4) precursor protein b isoform X1 [K04520]
* 108277591: interleukin 1 receptor accessory protein [K04723]
* scn8ab (100304602): sodium channel, voltage gated, type VIII, alpha subunit b isoform X2 [K04840]
* scn8aa (100304804): sodium channel, voltage gated, type VIII, alpha subunit a [K04840]
* kcna1a (108268559): potassium voltage-gated channel subfamily A member 1 [K04874]
* kcna1b (108279524): potassium voltage-gated channel subfamily A member 1 [K04874]
* 108271528: potassium voltage-gated channel subfamily A member 2 [K04875]
* kcna2b (108275560): potassium voltage-gated channel subfamily A member 2b [K04875]
* kcna4 (108259339): potassium voltage-gated channel subfamily A member 1 [K04877]
* 108268509: shaker-related potassium channel tsha2 [K04879]
* 108280029: shaker-related potassium channel tsha2 [K04879]
* kcnq2b (108271553): potassium voltage-gated channel subfamily KQT member 2 isoform X1 [K04927]
* kcnq3 (108280236): potassium voltage-gated channel subfamily KQT member 3 [K04928]
* trpc6b (108264040): short transient receptor potential channel 6 [K04969]
* trpc6a (108279060): short transient receptor potential channel 6a isoform X1 [K04969]
* kdr (108258084): vascular endothelial growth factor receptor 2 isoform X1 [K05098; EC 2.7.10.1]
* ntrk3a (108269325): NT-3 growth factor receptor [K05101; EC 2.7.10.1]
* ntrk3b (108270548): NT-3 growth factor receptor isoform X2 [K05101; EC 2.7.10.1]
* il1rapl1b (108259115): interleukin-1 receptor accessory protein-like 1-B [K05170]
* il1rapl1a (108266617): interleukin-1 receptor accessory protein-like 1-A isoform X1 [K05170]
* 108277757: T-lymphocyte activation antigen CD80 isoform X1 [K05412]
* zgc:158689 (108264199): brain-specific angiogenesis inhibitor 1-associated protein 2 [K05627]
* baiap2b (108273716): brain-specific angiogenesis inhibitor 1-associated protein 2 isoform X1 [K05627]
* baiap2a (108277336): brain-specific angiogenesis inhibitor 1-associated protein 2a isoform X1 [K05627]
* magi2b (108269110): atrophin-1 interacting protein 1 [K05629]
* magi2a (108279726): atrophin-1 interacting protein 1 [K05629]
* magi1b (108254871): atrophin-1 interacting protein 3 (BAI1-associated protein 1) [K05631]
* magi1a (108265572): atrophin-1 interacting protein 3 (BAI1-associated protein 1) [K05631]
* actb2 (100526698): actin, cytoplasmic 2 [K05692]
* actb1 (108258691): actin, cytoplasmic 1 [K05692]
* ptprfa (108271782): protein tyrosine phosphatase receptor type Fa isoform X2 [K05695; EC 3.1.3.48]
* ptprfb (108280478): receptor-type tyrosine-protein phosphatase F isoform X1 [K05695; EC 3.1.3.48]
* ptpn6 (108263538): tyrosine-protein phosphatase non-receptor type 6 [K05697; EC 3.1.3.48]
* actn1 (108261236): alpha-actinin-1 isoform X1 [K05699]
* 108280413: alpha-actinin-4 isoform X1 [K05699]
* vcla (108263186): vinculin a isoform X1 [K05700]
* 108273866: vinculin-like [K05700]
* tjp1a (108259232): tight junction protein ZO-1 isoform X1 [K05701]
* tjp1b (108274984): tight junction protein ZO-1 isoform X1 [K05701]
* afdna (108257749): afadin [K05702]
